Vitamin B6 metabolism - Klebsiella ornithinolytica S12
KEGG pathway ron00750
Organism: Klebsiella ornithinolytica S12 (Prokaryotes > Bacteria > Enterobacteria > Klebsiella)
Genes are placed on KEGG's reference pathway by orthology. The organism may not use every step.
Class: Metabolism > Metabolism of cofactors and vitamins

Pyridoxal phosphate biosynthesis, erythrose-4P => pyridoxal-P (module M00124, complete in this genome):
1. D-Erythrose 4-phosphate <=> 4-Phospho-D-erythronate. D-Erythrose 4-phosphate + NAD+ + H2O <=> 4-Phospho-D-erythronate + NADH + H+ (R01825, EC 1.2.1.72). Catalysed by D-erythrose 4-phosphate dehydrogenase: gapA (TE10_23685).
2. 4-Phospho-D-erythronate <=> 2-Oxo-3-hydroxy-4-phosphobutanoate. 4-Phospho-D-erythronate + NAD+ <=> 2-Oxo-3-hydroxy-4-phosphobutanoate + NADH + H+ (R04210, EC 1.1.1.290). Catalysed by erythronate-4-phosphate dehydrogenase: TE10_20465.
3. 2-Oxo-3-hydroxy-4-phosphobutanoate <=> O-Phospho-4-hydroxy-L-threonine. O-Phospho-4-hydroxy-L-threonine + 2-Oxoglutarate <=> 2-Oxo-3-hydroxy-4-phosphobutanoate + L-Glutamate (R05085, EC 2.6.1.52). Catalysed by phosphoserine aminotransferase: TE10_10405.
4. O-Phospho-4-hydroxy-L-threonine => 2-Amino-3-oxo-4-phosphonooxybutyrate. O-Phospho-4-hydroxy-L-threonine + NAD+ <=> 2-Amino-3-oxo-4-phosphonooxybutyrate + NADH + H+ (R05681, EC 1.1.1.262). Catalysed by 4-hydroxythreonine-4-phosphate dehydrogenase: pdxA (TE10_06025).
5. 2-Amino-3-oxo-4-phosphonooxybutyrate => 3-Amino-2-oxopropyl phosphate. 2-Amino-3-oxo-4-phosphonooxybutyrate <=> 3-Amino-2-oxopropyl phosphate + CO2 (R07406, EC 1.1.1.262). Catalysed by 4-hydroxythreonine-4-phosphate dehydrogenase: pdxA.
6. 3-Amino-2-oxopropyl phosphate => Pyridoxine phosphate. 3-Amino-2-oxopropyl phosphate + 1-Deoxy-D-xylulose 5-phosphate <=> Pyridoxine phosphate + Orthophosphate + 2 H2O (R05838, EC 2.6.99.2). Catalysed by pyridoxine 5-phosphate synthase: TE10_21300.
7. Pyridoxine phosphate => Pyridoxal phosphate. Pyridoxine phosphate + Oxygen <=> Hydrogen peroxide + Pyridoxal phosphate (R00278, EC 1.4.3.5). Catalysed by pyridoxamine 5'-phosphate oxidase: TE10_16140.

Further reactions:
  O-Phospho-4-hydroxy-L-threonine => 4-Hydroxy-L-threonine. O-Phospho-4-hydroxy-L-threonine + H2O <=> 4-Hydroxy-L-threonine + Orthophosphate (R05086, EC 4.2.3.1). Catalysed by threonine synthase: TE10_05800.
  Pyridoxine <=> Pyridoxal. Pyridoxine + NADP+ <=> Pyridoxal + NADPH + H+ (R01708, EC 1.1.1.65). Catalysed by pyridoxine 4-dehydrogenase: TE10_04735, TE10_23060.
  Pyridoxal => Pyridoxal phosphate. ATP + Pyridoxal <=> ADP + Pyridoxal phosphate (R00174, EC 2.7.1.35). Catalysed by pyridoxine kinase: TE10_16130, pdxK (TE10_20785).
  Pyridoxal phosphate => Pyridoxal. Pyridoxal phosphate + H2O <=> Pyridoxal + Orthophosphate (R00173, EC 3.1.3.74). Catalysed by pyridoxal phosphatase: TE10_09655; sugar-phosphatase / pyridoxal phosphatase: TE10_03210.
  Pyridoxine <=> Pyridoxal. Pyridoxine + Oxygen <=> Pyridoxal + Hydrogen peroxide (R01711, EC 1.4.3.5). Catalysed by pyridoxamine 5'-phosphate oxidase: TE10_16140.
  Pyridoxine => Pyridoxine phosphate. ATP + Pyridoxine <=> ADP + Pyridoxine phosphate (R01909, EC 2.7.1.35). Catalysed by pyridoxine kinase: TE10_16130, pdxK.
  Pyridoxine phosphate => Pyridoxine. Pyridoxine + Orthophosphate <=> Pyridoxine phosphate + H2O (R01911, EC 3.1.3.74). Catalysed by sugar-phosphatase / pyridoxal phosphatase: TE10_03210.
  Pyridoxamine phosphate => Pyridoxal phosphate. Pyridoxamine phosphate + H2O + Oxygen <=> Pyridoxal phosphate + Ammonia + Hydrogen peroxide (R00277, EC 1.4.3.5). Catalysed by pyridoxamine 5'-phosphate oxidase: TE10_16140.
  Pyridoxamine <=> Pyridoxal. Pyridoxamine + H2O + Oxygen <=> Pyridoxal + Ammonia + Hydrogen peroxide (R01710, EC 1.4.3.5). Catalysed by pyridoxamine 5'-phosphate oxidase: TE10_16140.
  Pyridoxamine => Pyridoxamine phosphate. ATP + Pyridoxamine <=> ADP + Pyridoxamine phosphate (R02493, EC 2.7.1.35). Catalysed by pyridoxine kinase: TE10_16130, pdxK.

Compounds on the reference map, across all species:
Pyridoxal phosphate; L-Glutamine; D-Ribose 5-phosphate; D-Glyceraldehyde 3-phosphate; Succinate semialdehyde; Pyridoxal; Glycolaldehyde; D-Erythrose 4-phosphate; Pyridoxine; Pyridoxamine; Pyridoxine phosphate; Pyridoxamine phosphate; 4-Pyridoxate; 4-Pyridoxolactone; 2-(Acetamidomethylene)succinate; 3-Hydroxy-2-methylpyridine-5-carboxylate; 4-Phospho-D-erythronate; 2-(Hydroxymethyl)-4-oxobutanoate; 3-Hydroxy-2-methylpyridine-4,5-dicarboxylate; 2-(Hydroxymethyl)-3-(acetamidomethylene)succinate; 3-Hydroxy-4-hydroxymethyl-2-methylpyridine-5-carboxylate; 2-Methyl-3-hydroxy-5-formylpyridine-4-carboxylate; Isopyridoxal; 5-Pyridoxolactone; 2-Oxo-3-hydroxy-4-phosphobutanoate; O-Phospho-4-hydroxy-L-threonine; 4-Hydroxy-L-threonine; 2-Amino-3-oxo-4-phosphonooxybutyrate; 3-Amino-2-oxopropyl phosphate

Modules complete in this genome:
  Pyridoxal phosphate biosynthesis, erythrose-4P => pyridoxal-P (M00124)

Related pathways:
  Glycolysis / Gluconeogenesis; Pentose phosphate pathway; Glyoxylate and dicarboxylate metabolism; Butanoate metabolism; Thiamine metabolism
